A KEGG organism pathway
Organism: Oncorhynchus clarkii lewisi (westslope cutthroat trout) (Eukaryotes > Animals > Fishes > other Teleostei) (part 4 of 4)
Derived from the reference map by orthology, which does not show that the pathway is active here.

[Genes]
139400902: 5S ribosomal RNA [K01981]
139400903: 5S ribosomal RNA [K01981]
139401128: 5S ribosomal RNA [K01981]
139401129: 5S ribosomal RNA [K01981]
139401130: 5S ribosomal RNA [K01981]
139401133: 5S ribosomal RNA [K01981]
139401134: 5S ribosomal RNA [K01981]
139401135: 5S ribosomal RNA [K01981]
139401136: 5S ribosomal RNA [K01981]
139401137: 5S ribosomal RNA [K01981]
139401138: 5S ribosomal RNA [K01981]
139401139: 5S ribosomal RNA [K01981]
139401140: 5S ribosomal RNA [K01981]
139401141: 5S ribosomal RNA [K01981]
139401142: 5S ribosomal RNA [K01981]
139401143: 5S ribosomal RNA [K01981]
139401144: 5S ribosomal RNA [K01981]
139401145: 5S ribosomal RNA [K01981]
139401146: 5S ribosomal RNA [K01981]
139401147: 5S ribosomal RNA [K01981]
139401149: 5S ribosomal RNA [K01981]
139401150: 5S ribosomal RNA [K01981]
139401151: 5S ribosomal RNA [K01981]
139401152: 5S ribosomal RNA [K01981]
139401153: 5S ribosomal RNA [K01981]
139401154: 5S ribosomal RNA [K01981]
139401155: 5S ribosomal RNA [K01981]
139401156: 5S ribosomal RNA [K01981]
139401157: 5S ribosomal RNA [K01981]
139401158: 5S ribosomal RNA [K01981]
139401159: 5S ribosomal RNA [K01981]
139401160: 5S ribosomal RNA [K01981]
139401161: 5S ribosomal RNA [K01981]
139401162: 5S ribosomal RNA [K01981]
139401171: 5S ribosomal RNA [K01981]
139401172: 5S ribosomal RNA [K01981]
139401173: 5S ribosomal RNA [K01981]
139401174: 5S ribosomal RNA [K01981]
139401175: 5S ribosomal RNA [K01981]
139401176: 5S ribosomal RNA [K01981]
139401177: 5S ribosomal RNA [K01981]
139401178: 5S ribosomal RNA [K01981]
139401180: 5S ribosomal RNA [K01981]
139401181: 5S ribosomal RNA [K01981]
139401182: 5S ribosomal RNA [K01981]
139401183: 5S ribosomal RNA [K01981]
139401184: 5S ribosomal RNA [K01981]
139401185: 5S ribosomal RNA [K01981]
139401186: 5S ribosomal RNA [K01981]
139401187: 5S ribosomal RNA [K01981]
139401188: 5S ribosomal RNA [K01981]
139401189: 5S ribosomal RNA [K01981]
139401190: 5S ribosomal RNA [K01981]
139401191: 5S ribosomal RNA [K01981]
139401192: 5S ribosomal RNA [K01981]
139401193: 5S ribosomal RNA [K01981]
139401194: 5S ribosomal RNA [K01981]
139401196: 5S ribosomal RNA [K01981]
139401197: 5S ribosomal RNA [K01981]
139401256: 5S ribosomal RNA [K01981]
139401257: 5S ribosomal RNA [K01981]
139401258: 5S ribosomal RNA [K01981]
139401259: 5S ribosomal RNA [K01981]
139401260: 5S ribosomal RNA [K01981]
139401262: 5S ribosomal RNA [K01981]
139401263: 5S ribosomal RNA [K01981]
139401264: 5S ribosomal RNA [K01981]
139401265: 5S ribosomal RNA [K01981]
139401358: 5S ribosomal RNA [K01981]
139401359: 5S ribosomal RNA [K01981]
139401360: 5S ribosomal RNA [K01981]
139401361: 5S ribosomal RNA [K01981]
139401362: 5S ribosomal RNA [K01981]
139401366: 5S ribosomal RNA [K01981]
139401367: 5S ribosomal RNA [K01981]
139401368: 5S ribosomal RNA [K01981]
139401369: 5S ribosomal RNA [K01981]
139401431: 5S ribosomal RNA [K01981]
139401432: 5S ribosomal RNA [K01981]
139401433: 5S ribosomal RNA [K01981]
139401435: 5S ribosomal RNA [K01981]
139401436: 5S ribosomal RNA [K01981]
139401437: 5S ribosomal RNA [K01981]
139401438: 5S ribosomal RNA [K01981]
139401439: 5S ribosomal RNA [K01981]
139401440: 5S ribosomal RNA [K01981]
139401441: 5S ribosomal RNA [K01981]
139401443: 5S ribosomal RNA [K01981]
139401447: 5S ribosomal RNA [K01981]
139401448: 5S ribosomal RNA [K01981]
139401449: 5S ribosomal RNA [K01981]
139401450: 5S ribosomal RNA [K01981]
139401451: 5S ribosomal RNA [K01981]
139401452: 5S ribosomal RNA [K01981]
139401453: 5S ribosomal RNA [K01981]
139401454: 5S ribosomal RNA [K01981]
139401455: 5S ribosomal RNA [K01981]
139401456: 5S ribosomal RNA [K01981]
139401457: 5S ribosomal RNA [K01981]
139401458: 5S ribosomal RNA [K01981]
139401459: 5S ribosomal RNA [K01981]
139401461: 5S ribosomal RNA [K01981]
139401462: 5S ribosomal RNA [K01981]
139401463: 5S ribosomal RNA [K01981]
139401464: 5S ribosomal RNA [K01981]
139401465: 5S ribosomal RNA [K01981]
139401466: 5S ribosomal RNA [K01981]
139401467: 5S ribosomal RNA [K01981]
139401468: 5S ribosomal RNA [K01981]
139401469: 5S ribosomal RNA [K01981]
139401470: 5S ribosomal RNA [K01981]
139401471: 5S ribosomal RNA [K01981]
139401472: 5S ribosomal RNA [K01981]
139401473: 5S ribosomal RNA [K01981]
139401474: 5S ribosomal RNA [K01981]
139401475: 5S ribosomal RNA [K01981]
139401478: 5S ribosomal RNA [K01981]
139401479: 5S ribosomal RNA [K01981]
139401534: 5S ribosomal RNA [K01981]
139401535: 5S ribosomal RNA [K01981]
139401536: 5S ribosomal RNA [K01981]
139401537: 5S ribosomal RNA [K01981]
139401539: 5S ribosomal RNA [K01981]
139401540: 5S ribosomal RNA [K01981]
139401541: 5S ribosomal RNA [K01981]
139401542: 5S ribosomal RNA [K01981]
139401543: 5S ribosomal RNA [K01981]
139401544: 5S ribosomal RNA [K01981]
139401545: 5S ribosomal RNA [K01981]
139401546: 5S ribosomal RNA [K01981]
139401547: 5S ribosomal RNA [K01981]
139401548: 5S ribosomal RNA [K01981]
139401549: 5S ribosomal RNA [K01981]
139401550: 5S ribosomal RNA [K01981]
139401551: 5S ribosomal RNA [K01981]
139401552: 5S ribosomal RNA [K01981]
139401553: 5S ribosomal RNA [K01981]
139401555: 5S ribosomal RNA [K01981]
139401556: 5S ribosomal RNA [K01981]
139401557: 5S ribosomal RNA [K01981]
139401558: 5S ribosomal RNA [K01981]
139401559: 5S ribosomal RNA [K01981]
139401560: 5S ribosomal RNA [K01981]
139401575: 5S ribosomal RNA [K01981]
139401576: 5S ribosomal RNA [K01981]
139401577: 5S ribosomal RNA [K01981]
139401578: 5S ribosomal RNA [K01981]
139401579: 5S ribosomal RNA [K01981]
139401585: 5S ribosomal RNA [K01981]
139401586: 5S ribosomal RNA [K01981]
139401587: 5S ribosomal RNA [K01981]
139401588: 5S ribosomal RNA [K01981]
139401599: 5S ribosomal RNA [K01981]
139401600: 5S ribosomal RNA [K01981]
139401601: 5S ribosomal RNA [K01981]
139401603: 5S ribosomal RNA [K01981]
139401604: 5S ribosomal RNA [K01981]
139401605: 5S ribosomal RNA [K01981]
139401606: 5S ribosomal RNA [K01981]
139401607: 5S ribosomal RNA [K01981]
139401608: 5S ribosomal RNA [K01981]
139401609: 5S ribosomal RNA [K01981]
139401610: 5S ribosomal RNA [K01981]
139401611: 5S ribosomal RNA [K01981]
139401612: 5S ribosomal RNA [K01981]
139401613: 5S ribosomal RNA [K01981]
139401614: 5S ribosomal RNA [K01981]
139401615: 5S ribosomal RNA [K01981]
139401616: 5S ribosomal RNA [K01981]
139401617: 5S ribosomal RNA [K01981]
139401618: 5S ribosomal RNA [K01981]
139401619: 5S ribosomal RNA [K01981]
139401620: 5S ribosomal RNA [K01981]
139401621: 5S ribosomal RNA [K01981]
139401622: 5S ribosomal RNA [K01981]
139401623: 5S ribosomal RNA [K01981]
139401624: 5S ribosomal RNA [K01981]
139401625: 5S ribosomal RNA [K01981]
139401626: 5S ribosomal RNA [K01981]
139401627: 5S ribosomal RNA [K01981]
139401629: 5S ribosomal RNA [K01981]
139401633: 5S ribosomal RNA [K01981]
139401634: 5S ribosomal RNA [K01981]
139401635: 5S ribosomal RNA [K01981]
139401638: 5S ribosomal RNA [K01981]
139401639: 5S ribosomal RNA [K01981]
139401640: 5S ribosomal RNA [K01981]
139401641: 5S ribosomal RNA [K01981]
139401642: 5S ribosomal RNA [K01981]
139401643: 5S ribosomal RNA [K01981]
139401644: 5S ribosomal RNA [K01981]
139401645: 5S ribosomal RNA [K01981]
139401646: 5S ribosomal RNA [K01981]
139401647: 5S ribosomal RNA [K01981]
139401648: 5S ribosomal RNA [K01981]
139401649: 5S ribosomal RNA [K01981]
139401650: 5S ribosomal RNA [K01981]
139401651: 5S ribosomal RNA [K01981]
139401653: 5S ribosomal RNA [K01981]
139401654: 5S ribosomal RNA [K01981]
139401655: 5S ribosomal RNA [K01981]
139401656: 5S ribosomal RNA [K01981]
139401657: 5S ribosomal RNA [K01981]
139401658: 5S ribosomal RNA [K01981]
139401659: 5S ribosomal RNA [K01981]
139401660: 5S ribosomal RNA [K01981]
139401661: 5S ribosomal RNA [K01981]
139401662: 5S ribosomal RNA [K01981]
139401663: 5S ribosomal RNA [K01981]
139401664: 5S ribosomal RNA [K01981]
139401665: 5S ribosomal RNA [K01981]
139401666: 5S ribosomal RNA [K01981]
139401667: 5S ribosomal RNA [K01981]
139401669: 5S ribosomal RNA [K01981]
139401670: 5S ribosomal RNA [K01981]
139401671: 5S ribosomal RNA [K01981]
139401672: 5S ribosomal RNA [K01981]
139401686: 5S ribosomal RNA [K01981]
139401687: 5S ribosomal RNA [K01981]
139401688: 5S ribosomal RNA [K01981]
139401694: 5S ribosomal RNA [K01981]
139401695: 5S ribosomal RNA [K01981]
139401696: 5S ribosomal RNA [K01981]
139401697: 5S ribosomal RNA [K01981]
139401705: 5S ribosomal RNA [K01981]
139401706: 5S ribosomal RNA [K01981]
139401707: 5S ribosomal RNA [K01981]
139401709: 5S ribosomal RNA [K01981]
139401712: 5S ribosomal RNA [K01981]
139401713: 5S ribosomal RNA [K01981]
139401714: 5S ribosomal RNA [K01981]
139401715: 5S ribosomal RNA [K01981]
139401719: 5S ribosomal RNA [K01981]
139401720: 5S ribosomal RNA [K01981]
139401721: 5S ribosomal RNA [K01981]
139401722: 5S ribosomal RNA [K01981]
139401724: 5S ribosomal RNA [K01981]
139401725: 5S ribosomal RNA [K01981]
139401726: 5S ribosomal RNA [K01981]
139401727: 5S ribosomal RNA [K01981]
139401730: 5S ribosomal RNA [K01981]
139401734: 5S ribosomal RNA [K01981]
139401735: 5S ribosomal RNA [K01981]
139401736: 5S ribosomal RNA [K01981]
139401737: 5S ribosomal RNA [K01981]
139401738: 5S ribosomal RNA [K01981]
139401740: 5S ribosomal RNA [K01981]
139401741: 5S ribosomal RNA [K01981]
139401742: 5S ribosomal RNA [K01981]
139401743: 5S ribosomal RNA [K01981]
139401745: 5S ribosomal RNA [K01981]
139401746: 5S ribosomal RNA [K01981]
139401747: 5S ribosomal RNA [K01981]
139401748: 5S ribosomal RNA [K01981]
139401750: 5S ribosomal RNA [K01981]
139401751: 5S ribosomal RNA [K01981]
139401756: 5S ribosomal RNA [K01981]
139401759: 5S ribosomal RNA [K01981]
139401760: 5S ribosomal RNA [K01981]
139401761: 5S ribosomal RNA [K01981]
139401762: 5S ribosomal RNA [K01981]
139401763: 5S ribosomal RNA [K01981]
139401764: 5S ribosomal RNA [K01981]
139401765: 5S ribosomal RNA [K01981]
139401766: 5S ribosomal RNA [K01981]
139401767: 5S ribosomal RNA [K01981]
139401768: 5S ribosomal RNA [K01981]
139401772: 5S ribosomal RNA [K01981]
139401773: 5S ribosomal RNA [K01981]
139401774: 5S ribosomal RNA [K01981]
139401776: 5S ribosomal RNA [K01981]
139403351: 5S ribosomal RNA [K01981]
139403358: 5S ribosomal RNA [K01981]
139403369: 5S ribosomal RNA [K01981]
139403381: 5S ribosomal RNA [K01981]
139403393: 5S ribosomal RNA [K01981]
139403397: 5S ribosomal RNA [K01981]
139403398: 5S ribosomal RNA [K01981]
139403399: 5S ribosomal RNA [K01981]
139403400: 5S ribosomal RNA [K01981]
139403401: 5S ribosomal RNA [K01981]
139403402: 5S ribosomal RNA [K01981]
139403403: 5S ribosomal RNA [K01981]
139403404: 5S ribosomal RNA [K01981]
139403405: 5S ribosomal RNA [K01981]
139403406: 5S ribosomal RNA [K01981]
139403407: 5S ribosomal RNA [K01981]
139403408: 5S ribosomal RNA [K01981]
139403409: 5S ribosomal RNA [K01981]
139403410: 5S ribosomal RNA [K01981]
139403411: 5S ribosomal RNA [K01981]
139403412: 5S ribosomal RNA [K01981]
139403413: 5S ribosomal RNA [K01981]
139403414: 5S ribosomal RNA [K01981]
139403415: 5S ribosomal RNA [K01981]
139403416: 5S ribosomal RNA [K01981]
139403417: 5S ribosomal RNA [K01981]
139403418: 5S ribosomal RNA [K01981]
139403419: 5S ribosomal RNA [K01981]
139403420: 5S ribosomal RNA [K01981]
139403421: 5S ribosomal RNA [K01981]
139403422: 5S ribosomal RNA [K01981]
139403424: 5S ribosomal RNA [K01981]
139403425: 5S ribosomal RNA [K01981]
139403426: 5S ribosomal RNA [K01981]
139403427: 5S ribosomal RNA [K01981]
139403428: 5S ribosomal RNA [K01981]
139403429: 5S ribosomal RNA [K01981]
139403430: 5S ribosomal RNA [K01981]
139403432: 5S ribosomal RNA [K01981]
139403543: 5S ribosomal RNA [K01981]
139403544: 5S ribosomal RNA [K01981]
139403545: 5S ribosomal RNA [K01981]
139403546: 5S ribosomal RNA [K01981]
139403547: 5S ribosomal RNA [K01981]
139403548: 5S ribosomal RNA [K01981]
139403549: 5S ribosomal RNA [K01981]
139403550: 5S ribosomal RNA [K01981]
139403551: 5S ribosomal RNA [K01981]
139403552: 5S ribosomal RNA [K01981]
139403553: 5S ribosomal RNA [K01981]
139403554: 5S ribosomal RNA [K01981]
139403555: 5S ribosomal RNA [K01981]
139403556: 5S ribosomal RNA [K01981]
139403557: 5S ribosomal RNA [K01981]
139403558: 5S ribosomal RNA [K01981]
139403559: 5S ribosomal RNA [K01981]
139403560: 5S ribosomal RNA [K01981]
139403561: 5S ribosomal RNA [K01981]
139403562: 5S ribosomal RNA [K01981]
139403563: 5S ribosomal RNA [K01981]
139403564: 5S ribosomal RNA [K01981]
139403565: 5S ribosomal RNA [K01981]
139403566: 5S ribosomal RNA [K01981]
139403567: 5S ribosomal RNA [K01981]
139403568: 5S ribosomal RNA [K01981]
139403569: 5S ribosomal RNA [K01981]
139403570: 5S ribosomal RNA [K01981]
139403571: 5S ribosomal RNA [K01981]
139403572: 5S ribosomal RNA [K01981]
139403573: 5S ribosomal RNA [K01981]
139403574: 5S ribosomal RNA [K01981]
139403575: 5S ribosomal RNA [K01981]
139403576: 5S ribosomal RNA [K01981]
139403577: 5S ribosomal RNA [K01981]
139403579: 5S ribosomal RNA [K01981]
139403580: 5S ribosomal RNA [K01981]
139403581: 5S ribosomal RNA [K01981]
139403582: 5S ribosomal RNA [K01981]
139403583: 5S ribosomal RNA [K01981]
139403584: 5S ribosomal RNA [K01981]
139403585: 5S ribosomal RNA [K01981]
139403586: 5S ribosomal RNA [K01981]
139403587: 5S ribosomal RNA [K01981]
139403588: 5S ribosomal RNA [K01981]
139403589: 5S ribosomal RNA [K01981]
139403590: 5S ribosomal RNA [K01981]
139403591: 5S ribosomal RNA [K01981]
139403592: 5S ribosomal RNA [K01981]
139403593: 5S ribosomal RNA [K01981]
139403594: 5S ribosomal RNA [K01981]
139403595: 5S ribosomal RNA [K01981]
139403596: 5S ribosomal RNA [K01981]
139403597: 5S ribosomal RNA [K01981]
139403598: 5S ribosomal RNA [K01981]
139403599: 5S ribosomal RNA [K01981]
139403600: 5S ribosomal RNA [K01981]
139403601: 5S ribosomal RNA [K01981]
139403602: 5S ribosomal RNA [K01981]
139403603: 5S ribosomal RNA [K01981]
139403604: 5S ribosomal RNA [K01981]
139403605: 5S ribosomal RNA [K01981]
139403606: 5S ribosomal RNA [K01981]
139403607: 5S ribosomal RNA [K01981]
139403608: 5S ribosomal RNA [K01981]
139403609: 5S ribosomal RNA [K01981]
139403610: 5S ribosomal RNA [K01981]
139403611: 5S ribosomal RNA [K01981]
139403612: 5S ribosomal RNA [K01981]
139403613: 5S ribosomal RNA [K01981]
139403615: 5S ribosomal RNA [K01981]
139403616: 5S ribosomal RNA [K01981]
139403617: 5S ribosomal RNA [K01981]
139403618: 5S ribosomal RNA [K01981]
139403619: 5S ribosomal RNA [K01981]
139403620: 5S ribosomal RNA [K01981]
139403621: 5S ribosomal RNA [K01981]
139403622: 5S ribosomal RNA [K01981]
139403623: 5S ribosomal RNA [K01981]
139403624: 5S ribosomal RNA [K01981]
139403625: 5S ribosomal RNA [K01981]
139403626: 5S ribosomal RNA [K01981]
139403627: 5S ribosomal RNA [K01981]
139403628: 5S ribosomal RNA [K01981]
139403629: 5S ribosomal RNA [K01981]
139403631: 5S ribosomal RNA [K01981]
139403632: 5S ribosomal RNA [K01981]
139403633: 5S ribosomal RNA [K01981]
139403634: 5S ribosomal RNA [K01981]
139403635: 5S ribosomal RNA [K01981]
139403636: 5S ribosomal RNA [K01981]
139403637: 5S ribosomal RNA [K01981]
139403638: 5S ribosomal RNA [K01981]
139403639: 5S ribosomal RNA [K01981]
139403640: 5S ribosomal RNA [K01981]
139403641: 5S ribosomal RNA [K01981]
139403642: 5S ribosomal RNA [K01981]
139403643: 5S ribosomal RNA [K01981]
139403644: 5S ribosomal RNA [K01981]
139403645: 5S ribosomal RNA [K01981]
139403647: 5S ribosomal RNA [K01981]
139403648: 5S ribosomal RNA [K01981]
139403649: 5S ribosomal RNA [K01981]
139403650: 5S ribosomal RNA [K01981]
139403651: 5S ribosomal RNA [K01981]
139403652: 5S ribosomal RNA [K01981]
139403653: 5S ribosomal RNA [K01981]
139403654: 5S ribosomal RNA [K01981]
139403655: 5S ribosomal RNA [K01981]
139403656: 5S ribosomal RNA [K01981]
139403657: 5S ribosomal RNA [K01981]
139403658: 5S ribosomal RNA [K01981]
139403659: 5S ribosomal RNA [K01981]
139403660: 5S ribosomal RNA [K01981]
139403661: 5S ribosomal RNA [K01981]
139403662: 5S ribosomal RNA [K01981]
139403663: 5S ribosomal RNA [K01981]
139403664: 5S ribosomal RNA [K01981]
139403665: 5S ribosomal RNA [K01981]
139403666: 5S ribosomal RNA [K01981]
139403667: 5S ribosomal RNA [K01981]
139403668: 5S ribosomal RNA [K01981]
139403669: 5S ribosomal RNA [K01981]
139403670: 5S ribosomal RNA [K01981]
139403671: 5S ribosomal RNA [K01981]
139403673: 5S ribosomal RNA [K01981]
139403674: 5S ribosomal RNA [K01981]
139403675: 5S ribosomal RNA [K01981]
139403676: 5S ribosomal RNA [K01981]
139403677: 5S ribosomal RNA [K01981]
139403678: 5S ribosomal RNA [K01981]
139403679: 5S ribosomal RNA [K01981]
139403680: 5S ribosomal RNA [K01981]
139403681: 5S ribosomal RNA [K01981]
139403682: 5S ribosomal RNA [K01981]
139403683: 5S ribosomal RNA [K01981]
139403684: 5S ribosomal RNA [K01981]
139403685: 5S ribosomal RNA [K01981]
139403686: 5S ribosomal RNA [K01981]
139403687: 5S ribosomal RNA [K01981]
139403688: 5S ribosomal RNA [K01981]
139403689: 5S ribosomal RNA [K01981]
139403690: 5S ribosomal RNA [K01981]
139403691: 5S ribosomal RNA [K01981]
139403692: 5S ribosomal RNA [K01981]
139403693: 5S ribosomal RNA [K01981]
139403694: 5S ribosomal RNA [K01981]
139403695: 5S ribosomal RNA [K01981]
139403696: 5S ribosomal RNA [K01981]
139403697: 5S ribosomal RNA [K01981]
139403698: 5S ribosomal RNA [K01981]
139403699: 5S ribosomal RNA [K01981]
139403700: 5S ribosomal RNA [K01981]
139403701: 5S ribosomal RNA [K01981]
139403702: 5S ribosomal RNA [K01981]
139403704: 5S ribosomal RNA [K01981]
139403705: 5S ribosomal RNA [K01981]
139403706: 5S ribosomal RNA [K01981]
139403707: 5S ribosomal RNA [K01981]
139403708: 5S ribosomal RNA [K01981]
139403709: 5S ribosomal RNA [K01981]
139403710: 5S ribosomal RNA [K01981]
139403711: 5S ribosomal RNA [K01981]
139403712: 5S ribosomal RNA [K01981]
139403713: 5S ribosomal RNA [K01981]
139403714: 5S ribosomal RNA [K01981]
139403715: 5S ribosomal RNA [K01981]
139403716: 5S ribosomal RNA [K01981]
139403718: 5S ribosomal RNA [K01981]
139403719: 5S ribosomal RNA [K01981]
139403720: 5S ribosomal RNA [K01981]
139403721: 5S ribosomal RNA [K01981]
139403732: 5S ribosomal RNA [K01981]
139403734: 5S ribosomal RNA [K01981]
139403735: 5S ribosomal RNA [K01981]
139403736: 5S ribosomal RNA [K01981]
139403737: 5S ribosomal RNA [K01981]
139403738: 5S ribosomal RNA [K01981]
139403740: 5S ribosomal RNA [K01981]
139403741: 5S ribosomal RNA [K01981]
139403742: 5S ribosomal RNA [K01981]
139403743: 5S ribosomal RNA [K01981]
139403744: 5S ribosomal RNA [K01981]
139403745: 5S ribosomal RNA [K01981]
139403746: 5S ribosomal RNA [K01981]
139403747: 5S ribosomal RNA [K01981]
139403748: 5S ribosomal RNA [K01981]
139403749: 5S ribosomal RNA [K01981]
139403750: 5S ribosomal RNA [K01981]
139403751: 5S ribosomal RNA [K01981]
139403752: 5S ribosomal RNA [K01981]
139403753: 5S ribosomal RNA [K01981]
139403754: 5S ribosomal RNA [K01981]
139403755: 5S ribosomal RNA [K01981]
139403756: 5S ribosomal RNA [K01981]
139403757: 5S ribosomal RNA [K01981]
139403758: 5S ribosomal RNA [K01981]
139403759: 5S ribosomal RNA [K01981]
139403760: 5S ribosomal RNA [K01981]
139403761: 5S ribosomal RNA [K01981]
139403762: 5S ribosomal RNA [K01981]
139403763: 5S ribosomal RNA [K01981]
139403764: 5S ribosomal RNA [K01981]
139403766: 5S ribosomal RNA [K01981]
139403771: 5S ribosomal RNA [K01981]
139403772: 5S ribosomal RNA [K01981]
139403773: 5S ribosomal RNA [K01981]
139403774: 5S ribosomal RNA [K01981]
139403775: 5S ribosomal RNA [K01981]
139403776: 5S ribosomal RNA [K01981]
139403777: 5S ribosomal RNA [K01981]
139403778: 5S ribosomal RNA [K01981]
139403780: 5S ribosomal RNA [K01981]
139403787: 5S ribosomal RNA [K01981]
139403788: 5S ribosomal RNA [K01981]
139403789: 5S ribosomal RNA [K01981]
139403790: 5S ribosomal RNA [K01981]
139403791: 5S ribosomal RNA [K01981]
139403792: 5S ribosomal RNA [K01981]
139403793: 5S ribosomal RNA [K01981]
139403794: 5S ribosomal RNA [K01981]
139403796: 5S ribosomal RNA [K01981]
139403797: 5S ribosomal RNA [K01981]
139403798: 5S ribosomal RNA [K01981]
139403799: 5S ribosomal RNA [K01981]
139403800: 5S ribosomal RNA [K01981]
139403801: 5S ribosomal RNA [K01981]
139403802: 5S ribosomal RNA [K01981]
139403803: 5S ribosomal RNA [K01981]
139403804: 5S ribosomal RNA [K01981]
139403805: 5S ribosomal RNA [K01981]
139403807: 5S ribosomal RNA [K01981]
139403808: 5S ribosomal RNA [K01981]
139403809: 5S ribosomal RNA [K01981]
139403810: 5S ribosomal RNA [K01981]
139403811: 5S ribosomal RNA [K01981]
139403812: 5S ribosomal RNA [K01981]
139403813: 5S ribosomal RNA [K01981]
139403814: 5S ribosomal RNA [K01981]
139403815: 5S ribosomal RNA [K01981]
139403816: 5S ribosomal RNA [K01981]
139403817: 5S ribosomal RNA [K01981]
139403818: 5S ribosomal RNA [K01981]
139403819: 5S ribosomal RNA [K01981]
139403820: 5S ribosomal RNA [K01981]
139403821: 5S ribosomal RNA [K01981]
139403822: 5S ribosomal RNA [K01981]
139403823: 5S ribosomal RNA [K01981]
139403824: 5S ribosomal RNA [K01981]
139403825: 5S ribosomal RNA [K01981]
139403826: 5S ribosomal RNA [K01981]
139403827: 5S ribosomal RNA [K01981]
139403828: 5S ribosomal RNA [K01981]
139403829: 5S ribosomal RNA [K01981]
139403830: 5S ribosomal RNA [K01981]
139403831: 5S ribosomal RNA [K01981]
139403833: 5S ribosomal RNA [K01981]
139403834: 5S ribosomal RNA [K01981]
139403835: 5S ribosomal RNA [K01981]
139403836: 5S ribosomal RNA [K01981]
139403837: 5S ribosomal RNA [K01981]
139404171: 5S ribosomal RNA [K01981]
139404172: 5S ribosomal RNA [K01981]
139404173: 5S ribosomal RNA [K01981]
139404174: 5S ribosomal RNA [K01981]
139404175: 5S ribosomal RNA [K01981]
139404176: 5S ribosomal RNA [K01981]
139404177: 5S ribosomal RNA [K01981]
139404178: 5S ribosomal RNA [K01981]
139404179: 5S ribosomal RNA [K01981]
139404180: 5S ribosomal RNA [K01981]
139404181: 5S ribosomal RNA [K01981]
139404182: 5S ribosomal RNA [K01981]
139404183: 5S ribosomal RNA [K01981]
139404184: 5S ribosomal RNA [K01981]
139404185: 5S ribosomal RNA [K01981]
139404186: 5S ribosomal RNA [K01981]
139404187: 5S ribosomal RNA [K01981]
139404188: 5S ribosomal RNA [K01981]
139404189: 5S ribosomal RNA [K01981]
139404190: 5S ribosomal RNA [K01981]
139404191: 5S ribosomal RNA [K01981]
139404192: 5S ribosomal RNA [K01981]
139404193: 5S ribosomal RNA [K01981]
139404194: 5S ribosomal RNA [K01981]
139404195: 5S ribosomal RNA [K01981]
139404196: 5S ribosomal RNA [K01981]
139404197: 5S ribosomal RNA [K01981]
139404198: 5S ribosomal RNA [K01981]
139404199: 5S ribosomal RNA [K01981]
139404201: 5S ribosomal RNA [K01981]
139404202: 5S ribosomal RNA [K01981]
139404203: 5S ribosomal RNA [K01981]
139404204: 5S ribosomal RNA [K01981]
139404205: 5S ribosomal RNA [K01981]
139404206: 5S ribosomal RNA [K01981]
139404207: 5S ribosomal RNA [K01981]
139404208: 5S ribosomal RNA [K01981]
139404209: 5S ribosomal RNA [K01981]
139404211: 5S ribosomal RNA [K01981]
139377800: 28S ribosomal RNA [K01982]
139377801: 28S ribosomal RNA [K01982]
139381046: 28S ribosomal RNA [K01982]
139381047: 28S ribosomal RNA [K01982]
139381048: 28S ribosomal RNA [K01982]
139381049: 28S ribosomal RNA [K01982]
139390271: 28S ribosomal RNA [K01982]
139390272: 28S ribosomal RNA [K01982]
139390273: 28S ribosomal RNA [K01982]
139390274: 28S ribosomal RNA [K01982]
139390275: 28S ribosomal RNA [K01982]
139390277: 28S ribosomal RNA [K01982]
139396099: 28S ribosomal RNA [K01982]
139367263: 5.8S ribosomal RNA [K01986]
139375560: 5.8S ribosomal RNA [K01986]
139377733: 5.8S ribosomal RNA [K01986]
139377734: 5.8S ribosomal RNA [K01986]
139377735: 5.8S ribosomal RNA [K01986]
139377736: 5.8S ribosomal RNA [K01986]
139381028: 5.8S ribosomal RNA [K01986]
139381029: 5.8S ribosomal RNA [K01986]
139381045: 5.8S ribosomal RNA [K01986]
139381050: 5.8S ribosomal RNA [K01986]
139381051: 5.8S ribosomal RNA [K01986]
139390256: 5.8S ribosomal RNA [K01986]
139390257: 5.8S ribosomal RNA [K01986]
139390268: 5.8S ribosomal RNA [K01986]
139390276: 5.8S ribosomal RNA [K01986]
139390278: 5.8S ribosomal RNA [K01986]
139390279: 5.8S ribosomal RNA [K01986]
139393352: 5.8S ribosomal RNA [K01986]
139396094: 5.8S ribosomal RNA [K01986]
139396096: 5.8S ribosomal RNA [K01986]
139396381: 5.8S ribosomal RNA [K01986]
139400197: 5.8S ribosomal RNA [K01986]
139401044: 5.8S ribosomal RNA [K01986]
139406232: 5.8S ribosomal RNA [K01986]
139408202: 5.8S ribosomal RNA [K01986]
mrpl1 (139411885): large subunit ribosomal protein L1 [K02863]
mrpl10 (139368075): large subunit ribosomal protein L10 [K02864]
139413761: large ribosomal subunit protein uL1 [K02865]
139365967: large subunit ribosomal protein L11 [K02867]
rpl12 (139408372): large subunit ribosomal protein L12e [K02870]
139411451: large ribosomal subunit protein eL13-like [K02873]
mrpl14 (139367410): large subunit ribosomal protein L14 [K02874]
mrpl18 (139366207): large subunit ribosomal protein L18 [K02881]
139388563: large ribosomal subunit protein eL18 [K02883]
mrpl20 (139369831): large subunit ribosomal protein L20 [K02887]
mrpl21 (139384498): large subunit ribosomal protein L21 [K02888]
mrpl22 (139422014): large subunit ribosomal protein L22 [K02890]
rpl22l1 (139366936): ribosomal protein eL22-like [K02891]
139369851: large ribosomal subunit protein eL22-like [K02891]
139413452: large ribosomal subunit protein eL22-like [K02891]
mrpl23 (139367955): large subunit ribosomal protein L23 [K02892]
mrpl24 (139392334): large subunit ribosomal protein L24 [K02895]
139384717: probable ribosome biogenesis protein RLP24 [K02896]
139366065: large ribosomal subunit protein uL24 [K02898]
139381657: large ribosomal subunit protein bL27m-like [K02899]
rpl27a (139369183): large ribosomal subunit protein uL15 [K02900]
139386175: large subunit ribosomal protein L28 [K02902]
139368353: large ribosomal subunit protein eL28-like [K02903]
139369955: large ribosomal subunit protein eL29-like [K02905]
mrpl3 (139373681): large subunit ribosomal protein L3 [K02906]
mrpl30 (139380599): large subunit ribosomal protein L30 [K02907]
139373875: large ribosomal subunit protein eL30 [K02908]
139403945: large ribosomal subunit protein eL30 [K02908]
139405622: large ribosomal subunit protein eL30-like [K02908]
139372344: large ribosomal subunit protein eL31-like [K02910]
139380778: large ribosomal subunit protein eL31 [K02910]
139396592: large ribosomal subunit protein bL32m-like [K02911]
139368847: large ribosomal subunit protein eL32 [K02912]
139371454: large ribosomal subunit protein eL32-like [K02912]
mrpl33 (139383881): large subunit ribosomal protein L33 [K02913]
139377281: large subunit ribosomal protein L34 [K02914]
rpl34 (139416215): large ribosomal subunit protein eL34 [K02915]
mrpl35 (139375179): large subunit ribosomal protein L35 [K02916]
rpl35a (139386186): large ribosomal subunit protein eL33 [K02917]
139408454: large ribosomal subunit protein eL37-like [K02922]
139412068: large ribosomal subunit protein eL37 [K02922]
139366395: large ribosomal subunit protein eL39-like [K02924]
139396885: large ribosomal subunit protein uL3-like [K02925]
139375949: ubiquitin-large subunit ribosomal protein L40e [K02927]
139387114: ubiquitin-large subunit ribosomal protein L40e [K02927]
139410111: ubiquitin-large subunit ribosomal protein L40e [K02927]
139415283: ubiquitin-large subunit ribosomal protein L40e [K02927]
rpl7a (139408431): large subunit ribosomal protein L7Ae [K02936]
rpl8 (139380562): large ribosomal subunit protein uL2 [K02938]
mrpl9 (139391981): large subunit ribosomal protein L9 [K02939]
139370924: large ribosomal subunit protein uL10-like [K02941]
139417444: large ribosomal subunit protein P2-like [K02943]
139371391: small ribosomal subunit protein eS10-like [K02947]
139395877: small ribosomal subunit protein uS11m-like [K02948]
mrps14 (139377320): small subunit ribosomal protein S14 [K02954]
mrps15 (139393854): small subunit ribosomal protein S15 [K02956]
mrps17 (139392829): small subunit ribosomal protein S17 [K02961]
139373494: small ribosomal subunit protein eS17 [K02962]
139384526: small ribosomal subunit protein eS17-like [K02962]
rps20 (139366754): small subunit ribosomal protein S20e [K02969]
mrps21 (139392076): small subunit ribosomal protein S21 [K02970]
139371418: small ribosomal subunit protein uS12 [K02973]
139414210: small ribosomal subunit protein uS12 [K02973]
139381700: small ribosomal subunit protein eS24 isoform X1 [K02974]
139382037: ubiquitin-small subunit ribosomal protein S27Ae [K02977]
139417715: ubiquitin-small subunit ribosomal protein S27Ae [K02977]
139420995: small ribosomal subunit protein eS27-like [K02978]
139375928: small ribosomal subunit protein eS28 [K02979]
139365106: small ribosomal subunit protein uS5 [K02981]
139396659: small ribosomal subunit protein uS5 [K02981]
139374714: small ribosomal subunit protein eS1 [K02984]
mrps5 (139381239): small subunit ribosomal protein S5 [K02988]
mrps6 (139367893): small subunit ribosomal protein S6 [K02990]
mrps7 (139365110): small subunit ribosomal protein S7 [K02992]
rps8a (139386861): small ribosomal subunit protein eS8 [K02995]
mrps9 (139373088): small subunit ribosomal protein S9 [K02996]
139422265: small ribosomal subunit protein uS2-like [K02998]
mrpl58 (139375620): large ribosomal subunit protein mL62 [K15033; EC 3.1.1.29]
aurkaip1 (139367655): aurora kinase A-interacting protein (small subunit ribosomal protein S38) [K16830]
mrps22 (139382434): small subunit ribosomal protein S22 [K17401]
mrps24 (139388101): small subunit ribosomal protein S24 [K17403]
mrps25 (139368813): small subunit ribosomal protein S25 [K17404]
139370609: small subunit ribosomal protein S28 [K17407]
139396479: small ribosomal subunit protein mS29-like [K17408]
mrps30 (139410755): small subunit ribosomal protein S30 [K17409]
mrps31 (139418724): small subunit ribosomal protein S31 [K17410]
139395875: small ribosomal subunit protein mS33-like [K17411]
mrps34 (139420917): small subunit ribosomal protein S34 [K17412]
139370207: small subunit ribosomal protein S35 [K17413]
kgd4 (139389579): alpha-ketoglutarate dehydrogenase component 4 isoform X1 [K17414]
mrpl37 (139375997): large subunit ribosomal protein L37 [K17418]
139367432: large subunit ribosomal protein L38 [K17419]
mrpl39 (139413118): large subunit ribosomal protein L39 [K17420]
mrpl43 (139368104): large subunit ribosomal protein L43 [K17424]
139382339: large subunit ribosomal protein L44 [K17425; EC 3.1.26.-]
mrpl47 (139410073): large subunit ribosomal protein L47 [K17428]
mrpl48 (139418384): large subunit ribosomal protein L48 [K17429]
mrpl49 (139419577): large subunit ribosomal protein L49 [K17430]
mrpl51 (139389482): large subunit ribosomal protein L51 [K17432]
mrpl52 (139417133): large subunit ribosomal protein L52 [K17433]
mrpl54 (139376954): large subunit ribosomal protein L54 [K17435]
mrpl55 (139407627): large subunit ribosomal protein L55 [K17436]
ptcd3 (139391221): pentatricopeptide repeat domain-containing protein 3 (small subunit ribosomal protein S39) [K17659]

This pathway is Ribosome - Oncorhynchus clarkii lewisi (westslope cutthroat trout).
KEGG pathway ocla03010
